Organism: Chara braunii. Proteins placed by automatic annotation (unreviewed entries).

Sub-pathway: 5-amino-6-(D-ribitylamino)uracil from GTP
Step 1 of 4: GTP cyclohydrolase II (EC 3.5.4.25). Genes: CBR_g3995 (A0A388KGZ1)
  GTP + 4 H2O = 2,5-diamino-6-hydroxy-4-(5-phosphoribosylamino)-pyrimidine + formate + 2 phosphate + 3 H(+) [RHEA:23704]

Sub-pathway: riboflavin from 2-hydroxy-3-oxobutyl phosphate and 5-amino-6-(D-ribitylamino)uracil
Step 1 of 2: 6,7-dimethyl-8-ribityllumazine synthase (EC 2.5.1.78). Genes: CBR_g29269 (A0A388LA78)
  (2S)-2-hydroxy-3-oxobutyl phosphate + 5-amino-6-(D-ribitylamino)uracil = 6,7-dimethyl-8-(1-D-ribityl)lumazine + phosphate + 2 H2O + H(+) [RHEA:26152]

Not placed at a step:
Member: tRNA dimethylallyltransferase (EC 2.5.1.75). Genes: CBR_g12386 (A0A388KS05)
  adenosine(37) in tRNA + dimethylallyl diphosphate = N(6)-dimethylallyladenosine(37) in tRNA + diphosphate [RHEA:26482]
Other members. Genes: CBR_g21226 (A0A388L0Y3)

Pathway: riboflavin biosynthesis (cofactor biosynthesis) in Chara braunii.
